# Secondary metabolism > terpenoids > isoprenyl diphosphate biosynthesis

Organism: Digitaria exilis
Source: MapMan bin assignment (PLAZA 5.0)

Secondary metabolism > terpenoids > isoprenyl diphosphate biosynthesis > geranyl diphosphate synthase complex (1):
- Dexi1B01G0021710

Secondary metabolism > terpenoids > isoprenyl diphosphate biosynthesis > farnesyl diphosphate synthase (11):
- Dexi3A01G0017540
- Dexi3B01G0017980
- Dexi5A01G0024510
- Dexi5A01G0024520
- Dexi5A01G0024530
- Dexi5B01G0024750
- Dexi5B01G0024760
- Dexi7A01G0021540
- Dexi7A01G0021550
- Dexi7B01G0022220
- Dexi7B01G0022240

Secondary metabolism > terpenoids > isoprenyl diphosphate biosynthesis > isoprenyl diphosphate synthase (IDS) (8):
- Dexi5A01G0010840
- DexiUA01G0024050
- Dexi1B01G0021710
- Dexi2B01G0030170
- Dexi5B01G0011130
- DexiUA01G0006650
- Dexi5A01G0010850
- Dexi2A01G0031280

Identifier: 9.1.3
Parent bin: Secondary metabolism > terpenoids
Child terms with annotated genes: Secondary metabolism > terpenoids > isoprenyl diphosphate biosynthesis > geranyl diphosphate synthase complex (1); Secondary metabolism > terpenoids > isoprenyl diphosphate biosynthesis > farnesyl diphosphate synthase (11); Secondary metabolism > terpenoids > isoprenyl diphosphate biosynthesis > isoprenyl diphosphate synthase (IDS) (8)
